Adenosylcobalamin biosynthesis in Thermanaerosceptrum fracticalcis

Class: Cofactor biosynthesis. Proteins placed by automatic annotation (unreviewed entries).

Sub-pathway: cob(II)yrinate a,c-diamide from sirohydrochlorin (anaerobic route)
Step 6 of 10: cobalt-precorrin-5B (C(1))-methyltransferase (EC 2.1.1.195). Genes: cbiD (BR63_04755, A0A7G6E0S4)
  Co-precorrin-5B + S-adenosyl-L-methionine = Co-precorrin-6A + S-adenosyl-L-homocysteine [RHEA:26285]
Step 10 of 10: cobyrinate a,c-diamide synthase (glutamine-hydrolyzing) (EC 6.3.5.11). Genes: cbiA (BR63_04695, A0A7G6E0R3), cobB (BR63_06715, A0A7G6E1T2)
  cob(II)yrinate + 2 L-glutamine + 2 ATP + 2 H2O = cob(II)yrinate a,c diamide + 2 L-glutamate + 2 ADP + 2 phosphate + 2 H(+) [RHEA:26289]

Sub-pathway: adenosylcobalamin from cob(II)yrinate a,c-diamide
Step 5 of 7: adenosylcobinamide-phosphate guanylyltransferase (EC 2.7.7.62); adenosylcobinamide kinase (EC 2.7.1.156). Genes: cobU (BR63_04760, A0A7G6E0S5)
  adenosylcob(III)inamide phosphate + GTP + H(+) = adenosylcob(III)inamide-GDP + diphosphate [RHEA:22712]
  adenosylcob(III)inamide + GTP = adenosylcob(III)inamide phosphate + GDP + H(+) [RHEA:15765]
  adenosylcob(III)inamide + ATP = adenosylcob(III)inamide phosphate + ADP + H(+) [RHEA:15769]
Step 7 of 7: adenosylcobinamide-GDP ribazoletransferase (EC 2.7.8.26). Genes: cobS (BR63_04685, A0A7G6E0R1)
  alpha-ribazole + adenosylcob(III)inamide-GDP = adenosylcob(III)alamin + GMP + H(+) [RHEA:16049]
  alpha-ribazole 5'-phosphate + adenosylcob(III)inamide-GDP = adenosylcob(III)alamin 5'-phosphate + GMP + H(+) [RHEA:23560]

Not placed at a step:
Member: threonine-phosphate decarboxylase (EC 4.1.1.81). Genes: BR63_04675 (A0A7G6E0Q9)
  O-phospho-L-threonine + H(+) = (R)-1-aminopropan-2-yl phosphate + CO2 [RHEA:11492]
Other members. Genes: cobD (BR63_04700, A0A7G6E0R4), cobQ (BR63_04705, A0A7G6E0R5), BR63_04710 (A0A7G6E0R6), cobK (BR63_04720, A0A7G6E0R8), cobM (BR63_04735, A0A7G6E0S0), cobI (BR63_04740, A0A7G6E0S1), cbiT (BR63_04745, A0A7G6E0S2), cbiE (BR63_04750, A0A7G6E0S3), cbiN (BR63_09020, A0A7G6E2Y7), cbiM (BR63_09025, A0A7G6E2Y8), cobJ (BR63_04725, A0A7G6E896)
